Organism: Devosia limi DSM 17137. Proteins placed by automatic annotation (unreviewed entries).

Member: D-alanine--D-alanine ligase (EC 6.3.2.4). Genes: ddl (VW29_08870, A0A0F5LRF3)
  2 D-alanine + ATP = D-alanyl-D-alanine + ADP + phosphate + H(+) [RHEA:11224]
Member: UDP-N-acetylmuramate dehydrogenase (EC 1.3.1.98). Genes: murB (VW29_08875, A0A0F5LRY2)
  UDP-N-acetyl-alpha-D-muramate + NADP(+) = UDP-N-acetyl-3-O-(1-carboxyvinyl)-alpha-D-glucosamine + NADPH + H(+) [RHEA:12248]
Member: UDP-N-acetylmuramoyl-L-alanine--D-glutamate ligase (EC 6.3.2.9). Genes: murD (VW29_05160, A0A0F5LW42)
  UDP-N-acetyl-alpha-D-muramoyl-L-alanine + D-glutamate + ATP = UDP-N-acetyl-alpha-D-muramoyl-L-alanyl-D-glutamate + ADP + phosphate + H(+) [RHEA:16429]
Member: UDP-N-acetylglucosamine 1-carboxyvinyltransferase (EC 2.5.1.7). Genes: murA (VW29_07705, A0A0F5LSB9)
  phosphoenolpyruvate + UDP-N-acetyl-alpha-D-glucosamine = UDP-N-acetyl-3-O-(1-carboxyvinyl)-alpha-D-glucosamine + phosphate [RHEA:18681]
Member: UDP-N-acetylmuramate--L-alanine ligase (EC 6.3.2.8). Genes: murC (VW29_08880, A0A0F5LRC6)
  UDP-N-acetyl-alpha-D-muramate + L-alanine + ATP = UDP-N-acetyl-alpha-D-muramoyl-L-alanine + ADP + phosphate + H(+) [RHEA:23372]
Member: UDP-N-acetylmuramoyl-L-alanyl-D-glutamate--2,6-diaminopimelate ligase (EC 6.3.2.13). Genes: murE (VW29_08925, A0A0F5LRS3)
  UDP-N-acetyl-alpha-D-muramoyl-L-alanyl-D-glutamate + meso-2,6-diaminopimelate + ATP = UDP-N-acetyl-alpha-D-muramoyl-L-alanyl-gamma-D-glutamyl-meso-2,6-diaminopimelate + ADP + phosphate + H(+) [RHEA:23676]
Member: peptidoglycan glycosyltransferase (EC 2.4.99.28). Genes: VW29_16435 (A0A0F5LGM1), VW29_15600 (A0A0F5LM78), mtgA (VW29_06855, A0A0F5LSK6)
  [GlcNAc-(1->4)-Mur2Ac(oyl-L-Ala-gamma-D-Glu-L-Lys-D-Ala-D-Ala)](n)-di-trans,octa-cis-undecaprenyl diphosphate + beta-D-GlcNAc-(1->4)-Mur2Ac(oyl-L-Ala-gamma-D-Glu-L-Lys-D-Ala-D-Ala)-di-trans,octa-cis-undecaprenyl diphosphate = [GlcNAc-(1->4)-Mur2Ac(oyl-L-Ala-gamma-D-Glu-L-Lys-D-Ala-D-Ala)](n+1)-di-trans,octa-cis-undecaprenyl diphosphate + di-trans,octa-cis-undecaprenyl diphosphate + H(+) [RHEA:23708]
Member: UDP-N-acetylmuramoyl-tripeptide--D-alanyl-D-alanine ligase (EC 6.3.2.10). Genes: murF (VW29_08920, A0A0F5LRD2)
  D-alanyl-D-alanine + UDP-N-acetyl-alpha-D-muramoyl-L-alanyl-gamma-D-glutamyl-meso-2,6-diaminopimelate + ATP = UDP-N-acetyl-alpha-D-muramoyl-L-alanyl-gamma-D-glutamyl-meso-2,6-diaminopimeloyl-D-alanyl-D-alanine + ADP + phosphate + H(+) [RHEA:28374]
Member: phospho-N-acetylmuramoyl-pentapeptide-transferase (EC 2.7.8.13). Genes: mraY (VW29_08915, A0A0F5LRY7)
  UDP-N-acetyl-alpha-D-muramoyl-L-alanyl-gamma-D-glutamyl-meso-2,6-diaminopimeloyl-D-alanyl-D-alanine + di-trans,octa-cis-undecaprenyl phosphate = di-trans,octa-cis-undecaprenyl diphospho-N-acetyl-alpha-D-muramoyl-L-alanyl-D-glutamyl-meso-2,6-diaminopimeloyl-D-alanyl-D-alanine + UMP [RHEA:28386]
Member: undecaprenyldiphospho-muramoylpentapeptide beta-N-acetylglucosaminyltransferase (EC 2.4.1.227). Genes: murG (VW29_08885, A0A0F5LRK0)
  di-trans,octa-cis-undecaprenyl diphospho-N-acetyl-alpha-D-muramoyl-L-alanyl-D-glutamyl-meso-2,6-diaminopimeloyl-D-alanyl-D-alanine + UDP-N-acetyl-alpha-D-glucosamine = di-trans,octa-cis-undecaprenyl diphospho-[N-acetyl-alpha-D-glucosaminyl-(1->4)]-N-acetyl-alpha-D-muramoyl-L-alanyl-D-glutamyl-meso-2,6-diaminopimeloyl-D-alanyl-D-alanine + UDP + H(+) [RHEA:31227]
Member: UDP-N-acetyl-alpha-D-muramoyl-L-alanyl-L-glutamate epimerase (EC 5.1.1.23). Genes: murL (VW29_05155, A0A0F5LUC1)
  UDP-N-acetyl-alpha-D-muramoyl-L-alanyl-L-glutamate + ATP + H2O = UDP-N-acetyl-alpha-D-muramoyl-L-alanyl-D-glutamate + AMP + diphosphate + H(+) [RHEA:58812]
Other members. Genes: murJ (VW29_20720, A0A0F5L1U3), VW29_20655 (A0A0F5L3U3), VW29_15800 (A0A0F5LJV8), VW29_14325 (A0A0F5LKE6), VW29_16170 (A0A0F5LLJ3), VW29_15390 (A0A0F5LML6), VW29_12640 (A0A0F5LNW1), VW29_11755 (A0A0F5LPB5), VW29_10035 (A0A0F5LQU2), VW29_09790 (A0A0F5LQU8), VW29_09850 (A0A0F5LQW3), VW29_08335 (A0A0F5LRB3), VW29_07000 (A0A0F5LT17), VW29_03740 (A0A0F5LUY4), VW29_03795 (A0A0F5LV24), VW29_02750 (A0A0F5LWB5)

Pathway: peptidoglycan biosynthesis (cell wall biogenesis) in Devosia limi DSM 17137.
